UMP biosynthesis via de novo pathway in Nocardia wallacei

Class: Pyrimidine metabolism. Proteins placed by automatic annotation (unreviewed entries).

Sub-pathway: (S)-dihydroorotate from bicarbonate
Step 1 of 3: carbamoyl-phosphate synthase (glutamine-hydrolyzing) (EC 6.3.5.5); glutaminase (EC 3.5.1.2). Genes: carA (NWFMUON74_30220, A0A7G1KJK4)
  hydrogencarbonate + L-glutamine + 2 ATP + H2O = carbamoyl phosphate + L-glutamate + 2 ADP + phosphate + 2 H(+) [RHEA:18633]
  L-glutamine + H2O = L-glutamate + NH4(+) [RHEA:15889]
Step 1 of 3: carbamoyl-phosphate synthase (glutamine-hydrolyzing) (EC 6.3.5.5); carbamoyl-phosphate synthase (ammonia) (EC 6.3.4.16). Genes: carB (NWFMUON74_30230, A0A7G1KK75)
  hydrogencarbonate + L-glutamine + 2 ATP + H2O = carbamoyl phosphate + L-glutamate + 2 ADP + phosphate + 2 H(+) [RHEA:18633]
  hydrogencarbonate + NH4(+) + 2 ATP = carbamoyl phosphate + 2 ADP + phosphate + 2 H(+) [RHEA:18029]
Step 2 of 3: aspartate carbamoyltransferase (EC 2.1.3.2). Genes: pyrB (NWFMUON74_30190, A0A7G1KJ25)
  carbamoyl phosphate + L-aspartate = N-carbamoyl-L-aspartate + phosphate + H(+) [RHEA:20013]
Step 3 of 3: dihydroorotase (EC 3.5.2.3). Genes: pyrC (NWFMUON74_30200, A0A7G1KJA2)
  (S)-dihydroorotate + H2O = N-carbamoyl-L-aspartate + H(+) [RHEA:24296]

Sub-pathway: orotate from (S)-dihydroorotate (quinone route)
Step 1 of 1: dihydroorotate dehydrogenase (quinone) (EC 1.3.5.2). Genes: pyrD (NWFMUON74_33250, A0A7G1KMV0)
  (S)-dihydroorotate + a quinone = orotate + a quinol [RHEA:30187]

Sub-pathway: UMP from orotate
Step 1 of 2: orotate phosphoribosyltransferase (EC 2.4.2.10). Genes: pyrE (NWFMUON74_68110, A0A7G1KYG2)
  orotidine 5'-phosphate + diphosphate = orotate + 5-phospho-alpha-D-ribose 1-diphosphate [RHEA:10380]
Step 2 of 2: orotidine-5'-phosphate decarboxylase (EC 4.1.1.23). Genes: pyrF (NWFMUON74_30250, A0A7G1KM05)
  orotidine 5'-phosphate + H(+) = UMP + CO2 [RHEA:11596]
